# Multi-process regulation > SnRK1-kinase regulatory system > SnRK1 protein kinase complex > regulatory subunit betagamma

Organism: Chenopodium quinoa
Source: MapMan bin assignment (MapMan store resource 546)

Genes assigned to this bin (2):
- aur62000807-ra
- aur62005161-ra

Identifier: 27.3.1.4
Parent bin: Multi-process regulation > SnRK1-kinase regulatory system > SnRK1 protein kinase complex
